5-phospho-alpha-D-ribose 1-diphosphate biosynthesis in Orycteropus afer afer

Class: Metabolic intermediate biosynthesis. Proteins placed by automatic annotation (unreviewed entries).

Sub-pathway: 5-phospho-alpha-D-ribose 1-diphosphate from D-ribose 5-phosphate (route I)
Step 1 of 1: ribose-phosphate diphosphokinase (EC 2.7.6.1). Genes: PRPS2 (A0A8B7AQM2)
  D-ribose 5-phosphate + ATP = 5-phospho-alpha-D-ribose 1-diphosphate + AMP + H(+) [RHEA:15609]

Not placed at a step:
Other members. Genes: PRPS1L1 (A0A8B7AE87), PRPS1 (A0A8B7ASH9)
